Cationic antimicrobial peptide (CAMP) resistance - Corynebacterium testudinoris
KEGG pathway cted01503
Organism: Corynebacterium testudinoris (Prokaryotes > Bacteria > Actinomycetota > Corynebacterium)
The steps and any description are KEGG's general ones. This genome's genes are matched to them by orthology.
Class: Human Diseases > Drug resistance: antimicrobial

Genes:
- CTEST_13115: N-acetylmuramoyl-L-alanine amidase [K01448; EC 3.5.1.28]
- ppiA (CTEST_00170): peptidyl-prolyl cis-trans isomerase (rotamase) - cyclophilin family [K03767; EC 5.2.1.8]
- CTEST_05455: hypothetical protein [K14205; EC 2.3.2.3]
